One subsystem of EMBL GEMs Sphingobacterium paucimobilis HER1398, a genome-scale metabolic model of Sphingobacterium paucimobilis HER1398: 75 reactions and 4 genes.
The model file names no subsystems; reactions are grouped by the subsystem or pathway that their identifiers have in BiGG, VMH, KEGG or MetaCyc, so a group may be only a fragment of its pathway.

reaction | equation | compartment | EC | gene rule | PMID
3 hydroxyphenylacetic acid transport via diffusion extracellular to periplasm | 3 Hydroxyphenylacetic acid [extracellular space] <=> 3 Hydroxyphenylacetic acid [periplasm] | several | - | WP_021070917.1 | -
4-hydroxy-benzyl alcohol transport via diffusion (extracellular to periplasm) | 4-Hydroxy-benzyl alcohol [extracellular space] <=> 4-Hydroxy-benzyl alcohol [periplasm] | several | - | WP_021069257.1 or WP_021070116.1 | -
Acetate transport via diffusion (extracellular to periplasm) | Acetate [extracellular space] <=> Acetate [periplasm] | several | - | WP_021069257.1 or WP_021070116.1 | -
L-asparagine transport via diffusion (extracellular to periplasm) | L-Asparagine [extracellular space] <=> L-Asparagine [periplasm] | several | - | - | -
Arsenite transport via diffusion (extracellular to periplasm) | Arsenite [extracellular space] <=> Arsenite [periplasm] | several | - | - | -
L-aspartate transport via diffusion (extracellular to periplasm) | L-Aspartate [extracellular space] <=> L-Aspartate [periplasm] | several | - | - | -
Butyrate transport via diffusion (extracellular to periplasm) | Butyrate (n-C4:0) [extracellular space] <=> Butyrate (n-C4:0) [periplasm] | several | - | WP_021069257.1 or WP_021070116.1 | -
Calcium (Ca+2) transport via diffusion (extracellular to periplasm) | Calcium [extracellular space] <=> Calcium [periplasm] | several | 3.6.3.8 | WP_021069257.1 or WP_021070116.1 | -
Cadmium (Cd+2) transport via diffusion (extracellular to periplasm) | Cadmium [extracellular space] <=> Cadmium [periplasm] | several | - | WP_021069257.1 or WP_021070116.1 | -
Choline transport via diffusion (extracellular to periplasm) | Choline [extracellular space] <=> Choline [periplasm] | several | - | - | -
Cellobiose transport transport via diffusion extracellular to periplasm | Cellobiose [extracellular space] <=> Cellobiose [periplasm] | several | - | WP_021070917.1 | -
Cellobiose transport via permease | Cellobiose [periplasm] => Cellobiose [cytosol] | several | - | - | -
Chloride (Cl-1) transport via diffusion (extracellular to periplasm) | Chloride [extracellular space] <=> Chloride [periplasm] | several | - | WP_021069257.1 or WP_021070116.1 | -
CO2 transport via diffusion (extracellular to periplasm) | CO2 [extracellular space] <=> CO2 [periplasm] | several | - | WP_021069257.1 or WP_021070116.1 | -
Cobalt (Co+2) transport via diffusion (extracellular to periplasm) | Co2+ [extracellular space] <=> Co2+ [periplasm] | several | - | WP_021069257.1 or WP_021070116.1 | -
Copper (Cu+2) transport via diffusion (extracellular to periplasm) | Cu2+ [extracellular space] <=> Cu2+ [periplasm] | several | - | WP_021069257.1 or WP_021070116.1 | -
Copper (Cu+1) transport via diffusion (extracellular to periplasm) | Cu+ [extracellular space] <=> Cu+ [periplasm] | several | - | WP_021069257.1 or WP_021070116.1 | -
D-arabinose transport via diffusion (extracellular to periplasm) | D Arabinose [extracellular space] <=> D Arabinose [periplasm] | several | - | WP_021070917.1 | -
Deoxyguanosine transport via diffusion (extracellular to periplasm) | Deoxyguanosine [extracellular space] <=> Deoxyguanosine [periplasm] | several | - | - | -
Deoxyinosine transport via diffusion (extracellular to periplasm) | Deoxyinosine [extracellular space] <=> Deoxyinosine [periplasm] | several | - | - | -
Ethanol transport via diffusion (extracellular to periplasm) | Ethanol [extracellular space] <=> Ethanol [periplasm] | several | - | WP_021069257.1 or WP_021070116.1 | -
Iron (II) transport via diffusion (extracellular to periplasm) | Fe2+ [extracellular space] <=> Fe2+ [periplasm] | several | - | WP_021069257.1 or WP_021070116.1 | -
Iron (III) transport via diffusion (extracellular to periplasm) | Fe3+ [extracellular space] <=> Fe3+ [periplasm] | several | - | WP_021069257.1 or WP_021070116.1 | -
Formate transport via diffusion (extracellular to periplasm) | Formate [extracellular space] <=> Formate [periplasm] | several | - | WP_021069257.1 or WP_021070116.1 | -
Fumarate transport via diffusion (extracellular to periplasm) | Fumarate [extracellular space] <=> Fumarate [periplasm] | several | - | - | -
Glycero-3-phosphoethanolamine transport via diffusion (extracellular to periplasm) | Sn-Glycero-3-phosphoethanolamine [extracellular space] <=> Sn-Glycero-3-phosphoethanolamine [periplasm] | several | - | - | -
D-galactonate transport via diffusion (extracellular to periplasm) | D-Galactonate [extracellular space] <=> D-Galactonate [periplasm] | several | - | - | -
D-galacturonate transport via diffusion (extracellular to periplasm) | D-Galacturonate [extracellular space] <=> D-Galacturonate [periplasm] | several | - | WP_021069257.1 or WP_021070116.1 | -
D-gluconate transport via diffusion (extracellular to periplasm) | D-Gluconate [extracellular space] <=> D-Gluconate [periplasm] | several | - | - | -
D-glucuronat transport via diffusion (extracellular to periplasm) | D-Glucuronate [extracellular space] <=> D-Glucuronate [periplasm] | several | - | WP_021069257.1 or WP_021070116.1 | -
L-glutamine transport via diffusion (extracellular to periplasm) | L-Glutamine [extracellular space] <=> L-Glutamine [periplasm] | several | - | - | -
Glycerol transport via diffusion (extracellular to periplasm) | Glycerol [extracellular space] <=> Glycerol [periplasm] | several | - | WP_021069257.1 or WP_021070116.1 | -
Guanosine transport via diffusion (extracellular to periplasm) | Guanosine [extracellular space] <=> Guanosine [periplasm] | several | - | - | -
Glutathione transport via diffusion (extracellular to periplasm) | Reduced glutathione [extracellular space] <=> Reduced glutathione [periplasm] | several | - | - | -
H2O transport via diffusion (extracellular to periplasm) | H2O [extracellular space] <=> H2O [periplasm] | several | - | WP_021069257.1 or WP_021070116.1 or WP_022829397.1 (can also be spontaneous) | -
H2s transport via diffusion (extracellular to periplasm) | Hydrogen sulfide [extracellular space] <=> Hydrogen sulfide [periplasm] | several | - | - | -
Hydrogen transport via diffusion (extracellular to periplasm) | H2 [extracellular space] <=> H2 [periplasm] | several | - | WP_021069257.1 or WP_021070116.1 | -
Proton transport via diffusion (extracellular to periplasm) | H+ [extracellular space] <=> H+ [periplasm] | several | - | WP_021069257.1 or WP_021070116.1 | -
Hexanoate transport via diffusion (extracellular to periplasm) | Hexanoate (n-C6:0) [extracellular space] <=> Hexanoate (n-C6:0) [periplasm] | several | - | - | -
Hypoxanthine transport via diffusion (extracellular to periplasm) | Hypoxanthine [extracellular space] <=> Hypoxanthine [periplasm] | several | - | WP_021069257.1 or WP_021070116.1 | -
L-isoleucine transport via diffusion (extracellular to periplasm) | L-Isoleucine [extracellular space] <=> L-Isoleucine [periplasm] | several | - | WP_021069257.1 or WP_021070116.1 | -
Inositol transport via diffusion (extracellular to periplasm) | Myo-Inositol [extracellular space] <=> Myo-Inositol [periplasm] | several | - | - | -
Potassium transport via diffusion (extracellular to periplasm) | Potassium [extracellular space] <=> Potassium [periplasm] | several | - | WP_021069257.1 or WP_021070116.1 | -
L-leucine transport via diffusion (extracellular to periplasm) | L-Leucine [extracellular space] <=> L-Leucine [periplasm] | several | - | WP_021069257.1 or WP_021070116.1 | -
D-Malate transport via diffusion (extracellular to periplasm) | D-Malate [extracellular space] <=> D-Malate [periplasm] | several | - | - | -
Melibiose transport via diffusion (extracellular to periplasm) | Melibiose [extracellular space] <=> Melibiose [periplasm] | several | - | - | -
Methanol transport via diffusion (extracellular to periplasm) | Methanol [extracellular space] <=> Methanol [periplasm] | several | - | WP_021069257.1 or WP_021070116.1 | -
Magnesium (Mg+2) transport via diffusion (extracellular to periplasm) | Magnesium [extracellular space] <=> Magnesium [periplasm] | several | - | WP_021069257.1 or WP_021070116.1 | -
Manganese (Mn+2) transport via diffusion (extracellular to periplasm) | Mn2+ [extracellular space] <=> Mn2+ [periplasm] | several | - | WP_021069257.1 or WP_021070116.1 | -
Sodium transport via diffusion (extracellular to periplasm) | Sodium [extracellular space] <=> Sodium [periplasm] | several | - | WP_021069257.1 or WP_021070116.1 | -
Ammonia transport via diffusion (extracellular to periplasm) | Ammonium [extracellular space] <=> Ammonium [periplasm] | several | - | WP_021069257.1 or WP_021070116.1 (can also be spontaneous) | -
Nickel transport via diffusion (extracellular to periplasm) | Nickel [extracellular space] <=> Nickel [periplasm] | several | - | WP_021069257.1 or WP_021070116.1 | -
Nitrite transport via diffusion (extracellular to periplasm) | Nitrite [extracellular space] <=> Nitrite [periplasm] | several | - | WP_021069257.1 or WP_021070116.1 | -
Nitrate transport via diffusion (extracellular to periplasm) | Nitrate [extracellular space] <=> Nitrate [periplasm] | several | - | WP_021069257.1 or WP_021070116.1 | -
Oxaloacetate transport via diffusion extracellular to periplasm | Oxaloacetate [extracellular space] <=> Oxaloacetate [periplasm] | several | 5.3.2.2 | - | -
Orotate transport via diffusion (extracellular to periplasm) | Orotate [extracellular space] <=> Orotate [periplasm] | several | - | - | -
L-phenylalanine transport via diffusion (extracellular to periplasm) | L-Phenylalanine [extracellular space] <=> L-Phenylalanine [periplasm] | several | - | - | -
Phosphate transport via diffusion (extracellular to periplasm) | Phosphate [extracellular space] <=> Phosphate [periplasm] | several | - | WP_021069257.1 or WP_021070116.1 | -
Propionate transport via diffusion | Propionate (n-C3:0) [extracellular space] <=> Propionate (n-C3:0) [periplasm] | several | - | WP_021069257.1 or WP_021070116.1 | -
L-proline transport via diffusion (extracellular to periplasm) | L-Proline [extracellular space] <=> L-Proline [periplasm] | several | - | - | -
Pyruvate transport via diffusion (extracellular to periplasm) | Pyruvate [extracellular space] <=> Pyruvate [periplasm] | several | - | WP_021069257.1 or WP_021070116.1 | -
Raffinose transport transport via diffusion extracellular to periplasm | Raffinose [extracellular space] <=> Raffinose [periplasm] | several | - | WP_021070917.1 | -
Sulfite transport via diffusion (extracellular to periplasm) | Sulfite [extracellular space] <=> Sulfite [periplasm] | several | - | WP_021069257.1 or WP_021070116.1 | -
Sulfate transport via diffusion (extracellular to periplasm) | Sulfate [extracellular space] <=> Sulfate [periplasm] | several | - | WP_021069257.1 or WP_021070116.1 | -
Succinate transport via diffusion (extracellular to periplasm) | Succinate [extracellular space] <=> Succinate [periplasm] | several | - | - | -
Taurine transport via diffusion (extracellular to periplasm) | Taurine [extracellular space] <=> Taurine [periplasm] | several | - | WP_021069257.1 or WP_021070116.1 | -
L-threonine transport via diffusion (extracellular to periplasm) | L-Threonine [extracellular space] <=> L-Threonine [periplasm] | several | - | - | -
Trehalose transport via diffusion (extracellular to periplasm) | Trehalose [extracellular space] <=> Trehalose [periplasm] | several | - | - | -
L-tryptophan transport via diffusion (extracellular to periplasm) | L-Tryptophan [extracellular space] <=> L-Tryptophan [periplasm] | several | - | - | -
Thiosulfate transport via diffusion (extracellular to periplasm) | Thiosulfate [extracellular space] <=> Thiosulfate [periplasm] | several | - | WP_021069257.1 or WP_021070116.1 | -
L-tyrosine transport via diffusion (extracellular to periplasm) | L-Tyrosine [extracellular space] <=> L-Tyrosine [periplasm] | several | - | - | -
L-valine transport via diffusion (extracellular to periplasm) | L-Valine [extracellular space] <=> L-Valine [periplasm] | several | - | WP_021069257.1 or WP_021070116.1 | -
D-xylose transport via diffusion (extracellular to periplasm) | D-Xylose [extracellular space] <=> D-Xylose [periplasm] | several | - | - | -
L-xylulose transport via diffusion (extracellular to periplasm) | L-Xylulose [extracellular space] <=> L-Xylulose [periplasm] | several | - | - | -
Zinc (Zn+2) transport via diffusion (extracellular to periplasm) | Zinc [extracellular space] <=> Zinc [periplasm] | several | - | WP_021069257.1 or WP_021070116.1 | -

Subsystem: Transport, Outer Membrane Porin